AMP biosynthesis via salvage pathway in Mycoplasma marinum

Class: Purine metabolism. Proteins placed by automatic annotation (unreviewed entries).

Sub-pathway: AMP from ADP
Step 1 of 1: adenylate kinase (EC 2.7.4.3). Genes: adk (C4B24_02940, A0A4V2NI62)
  AMP + ATP = 2 ADP [RHEA:12973]

Sub-pathway: AMP from adenine
Step 1 of 1: adenine phosphoribosyltransferase (EC 2.4.2.7). Genes: apt (C4B24_00525, A0A4R0XQK1)
  AMP + diphosphate = 5-phospho-alpha-D-ribose 1-diphosphate + adenine [RHEA:16609]
